One subsystem of AGORA2 Bacteroides finegoldii ERR1022298, a genome-scale metabolic model of Bacteroides finegoldii ERR1022298, version 2.01: 5 reactions and 3 genes.

- Arabinotriose + 2 H2O => 3 L-arabinose in the periplasm. arabinotriose arabinosidase, periplasmatic, no gene assigned.
- H2O + Melibiose => D-Galactose + D-glucose in the cytosol. a-galactosidase (melibiose) (EC 3.2.1.22), encoded by ERR1022298.contigs.RAST.CDS.594 or ERR1022298.contigs.RAST.CDS.2607 or ERR1022298.contigs.RAST.CDS.1871.
- H2O + Stachyose <=> D-Galactose + Raffinose in the cytosol. a-galactosidase (stachyose) (EC 3.2.1.22), encoded by ERR1022298.contigs.RAST.CDS.1871 or ERR1022298.contigs.RAST.CDS.2607 or ERR1022298.contigs.RAST.CDS.594.
- H2O + Raffinose => D-Galactose + Sucrose in the cytosol. Raffinose galactohydrolase (EC 3.2.1.22), encoded by ERR1022298.contigs.RAST.CDS.2607 or ERR1022298.contigs.RAST.CDS.594 or ERR1022298.contigs.RAST.CDS.1871.
- H2O + Sucrose => D-Fructose + D-glucose in the cytosol. sucrose hydrolyzing enzyme (EC 3.2.1.26), no gene assigned.

Genes: ERR1022298.contigs.RAST.CDS.594, ERR1022298.contigs.RAST.CDS.2607, ERR1022298.contigs.RAST.CDS.1871

Subsystem: Plant polysaccharide degradation